One subsystem of Nitrospira sp. isolate NOB03 (Dengtongchu/Genome-metabolic-model), a genome-scale metabolic model of Nitrospira sp.: 13 reactions and 7 genes.
The model file names no subsystems; reactions are grouped by the subsystem or pathway that their identifiers have in BiGG, VMH, KEGG or MetaCyc, so a group may be only a fragment of its pathway.

1. Benzoate 1,2-dioxygenase, EC 1.14.12.10
   Benzoate + H+ + NADH + O2 => Cis-1,2-Dihydroxycyclohexa-3,5-diene-1-carboxylate + NAD+  (cytosol)
   Genes: MEX5218154_1
   Rhea 12633, 12634; KEGG R05621; MetaNetX MNXR96359

2. 1,2-dihydrodihydroxybenzoate dehydrogenase, EC 1.3.1.25
   Cis-1,2-Dihydroxycyclohexa-3,5-diene-1-carboxylate + NAD+ => Catechol + CO2 + NADH  (cytosol)
   Rhea 11560, 11561; KEGG R00813; MetaNetX MNXR96366

3. Catechol 1,2-dioxygenase;, EC 1.13.11.1
   Catechol + O2 => Cis,cis-Muconate + 2 H+  (cytosol)
   Genes: MEX5219571_1
   Rhea 23852, 23853; KEGG R00817; MetaNetX MNXR96458

4. Muconate cycloisomerase, EC 5.5.1.1
   Cis,cis-Muconate + H+ <=> Mucolactone  (cytosol)
   Genes: MEX5216922_1
   Rhea 10640, 10641; KEGG R03959; MetaNetX MNXR101764

5. Mucolactone isomerase, EC 5.3.3.4
   Mucolactone <=> 5-Oxo-4,5-dihydrofuran-2-acetate  (cytosol)
   Rhea 31123, 31124; KEGG R04260; MetaNetX MNXR101766

6. 3-oxoadipate enol-lactone hydrolase, EC 3.1.1.24
   5-Oxo-4,5-dihydrofuran-2-acetate + H2O => 3-Oxoadipate + H+  (cytosol)
   Genes: MEX5218603_1
   Rhea 10184, 10185; KEGG R02991; MetaNetX MNXR102247

7. 3-oxoadipate CoA-transferase, EC 2.8.3.6
   3-Oxoadipate + Succinyl-CoA => 3-Oxoadipyl-CoA + Succinate  (cytosol)
   Rhea 12048, 12049; KEGG R02990; MetaNetX MNXR94940

8. Coniferyl alcohol dehydrogenase
   Coniferol + NAD+ => Coniferyl aldehyde + H+ + NADH  (cytosol)
   Genes: MEX5217605_1
   MetaNetX MNXR96812

9. Coniferyl aldehyde dehydrogenase, EC 1.2.1.68
   Coniferyl aldehyde + H2O + NAD+ => Ferulate + 2 H+ + NADH  (cytosol)
   Rhea 23968, 23969; KEGG R05700; MetaNetX MNXR96813

10. VanillinNAD oxidoreductase, EC 1.2.1.67
   H2O + NAD+ + Vanillin => 2 H+ + NADH + Vanillate  (cytosol)
   Rhea 13309, 13310; KEGG R05699; MetaNetX MNXR105208

11. Vanillateoxygen oxidoreductase  demethylating, EC 1.14.13.82
   H+ + NADH + O2 + Vanillate => 3,4-Dihydroxybenzoate + Formaldehyde + H2O + NAD+  (cytosol)
   Genes: MEX5217753_1
   Rhea 13021, 13022; KEGG R05274; MetaNetX MNXR105212

12. Protocatechuate 3 4 dioxygenase, EC 1.13.11.3
   3,4-Dihydroxybenzoate + O2 => Cis,cis-Butadiene-1,2,4-tricarboxylate + 2 H+  (cytosol)
   Genes: MEX5217124_1
   Rhea 10084, 10085; KEGG R01631; MetaNetX MNXR102399

13. 3 carboxy cis cis muconate cycloisomerase, EC 5.5.1.2
   Cis,cis-Butadiene-1,2,4-tricarboxylate + H+ => 4-Carboxymuconolactone  (cytosol)
   Rhea 23656, 23657; KEGG R03307; MetaNetX MNXR101765

Genes: MEX5218154_1, MEX5219571_1, MEX5217605_1, MEX5216922_1, MEX5218603_1, MEX5217124_1, MEX5217753_1

Subsystem: Aromatic Compounds Degradation, B Ketoadipate pathway